Exchange and demand reactions in Methylosinus trichosporium OB3b
Subsystem of EMBL GEMs Methylosinus trichosporium OB3b, a genome-scale metabolic model of Methylosinus trichosporium OB3b. It holds 120 reactions.

Boundary reactions, extracellular space, both ways: D-Glucose; H2O; H+; 2-Phosphoglycolate; D-Glycerate 2-phosphate; 3 Hydroxyphenylacetic acid; L-alanine-D-glutamate-meso-2,6-diaminoheptanedioate; 3-Phospho-D-glycerate; 4-Hydroxy-L-threonine; Chloride; L-alanine-D-glutamate-meso-2,6-diaminoheptanedioate-D-alanine; Acetaldehyde; Cis-Aconitate; Phosphate; Adenosine; Ammonium; 2-Oxoglutarate; L-Malate; D-Alanyl-D-alanine; D-Alanine; L-Arginine; N-Acetyl-D-glucosamine(anhydrous)N-Acetylmuramic acid; D Arabinose; Fe3+; L-Aspartate; Potassium; Cellobiose; Benzoate; Calcium; Choline sulfate; Citrate; Magnesium; Mn2+; Co2+; Zinc; Succinate; CO2; Cu2+; O2; L-Glutamate; Cytidine; Deoxyadenosine; Decanoate (n-C10:0); Deoxycytidine; D-Lactate; Deoxyribose; Deoxyuridine; 1-deoxy-D-xylulose; Ethanolamine; Fe2+; Enterochelin; Fe-enterobactin; Formamide; D-Fructose; Fumarate; Reduced glutathione; D-Gluconate; D-Glucuronate; Glycine betaine; Oxidized glutathione; Hydrogen peroxide; Hydrogen sulfide; 3-hydroxycinnamic acid; 4-Hydroxyphenylacetate; 3-(3-hydroxy-phenyl)propionate; Taurine; Isocitrate; KDO(2)-lipid IV(A); Laminaribiose; Laminarin (n=30 repeat units, beta -1,3 glc); D-Mannose 6-phosphate; D-Mannose; Mannotetraose; Two linked disacharide pentapeptide murein units (uncrosslinked, middle of chain); Two disacharide linked murein units, pentapeptide crosslinked tetrapeptide (A2pm->D-ala) (middle of chain); Two disacharide linked murein units, pentapeptide corsslinked tripeptide (A2pm->A2pm) (middle of chain); Three linked disacharide pentapeptide murein units (uncrosslinked, middle of chain); Three disacharide linked murein units (pentapeptide crosslinked tetrapeptide (A2pm->D-ala) tetrapeptide corsslinked tetrapeptide (A2pm->D-ala)) (middle of chain); Two disacharide linked murein units, tetrapeptide corsslinked tetrapeptide (A2pm->D-ala) (middle of chain); Three disacharide linked murein units (tetrapeptide crosslinked tetrapeptide (A2pm->D-ala) & tetrapeptide corsslinked tetrapeptide (A2pm->D-ala)) (middle of chain); Two linked disacharide pentapeptide and tetrapeptide murein units (uncrosslinked, middle of chain); Two linked disacharide tetrapeptide murein units (uncrosslinked, middle of chain); Two linked disacharide tetrapeptide and tripeptide murein units (uncrosslinked, middle of chain); Two linked disacharide pentapeptide and tripeptide murein units (uncrosslinked, middle of chain); Melibiose; Molybdate; Undecaprenyl-diphospho-N-acetylmuramoyl-(N-acetylglucosamine)-L-ala-D-glu-meso-2,6-diaminopimeloyl-D-ala-D-ala; Undecaprenyl diphosphate; Nitrous oxide; NMN; N Ribosylnicotinamide C11H15N2O5; Nitrate; Uridine; Oxaloacetate; Undecaprenyl diphosphate galactose-rhamnose-mannose-abequose-acetyl; Octanoate (n-C8:0); Orotate; Phenylacetic acid; Phthiocerol dimycocerosate A (Mtb); L-Prolinylglycine; Putrescine; Sulfate; Urate; Raffinose; Spermidine; Salmochelin-S4-Fe-III; Salmochelin-S4; D-Sorbitol; Shikimate; Sulfur; D-tartrate; L-tartrate; Tetrathionate; Thiosulfate.
Boundary reactions, cytosol, leaves the system: 4-Hydroxy-benzyl alcohol; 5'-deoxyribose; Bis-molybdopterin guanine dinucleotide; Heme O; Lipoate (protein bound); Siroheme.